Chlorocyclohexane and chlorobenzene degradation in Staphylococcus roterodami
Subsystem of 2699836.3 (emmamglass/ProbioticsAndWomensHealth), a genome-scale metabolic model of Staphylococcus roterodami. It holds 8 reactions and 6 genes.
The model file names no subsystems; reactions are grouped by the subsystem or pathway that their identifiers have in BiGG, VMH, KEGG or MetaCyc, so a group may be only a fragment of its pathway.
Identifiers like sau:SA2310 are KEGG genes, often of other species, which seem to stand in for this genome's matching genes.

- 4-Chlorocatechol + O2 → 5-Chloro-2-hydroxymuconic semialdehyde + H+ in the cytosol. rxn03706 (EC 1.13.11.2), encoded by sau:SA2310 or suh:SAMSHR1132_10360.
- H2O + Chloroacetic acid ⇌ H+ + Cl- + Glycolate in the cytosol. Chloroacetic acid halidohydrolase (EC 3.8.1.2, 3.8.1.3), encoded by jda:BW727_102047 or pya:PYCH_18700.
- 2,6-Dichlorohydroquinone + H2O + O2 ⇌ 2-Chloromaleylacetate + 2 H+ + Cl- in the cytosol. 26DICHDIOX-RXN (EC 1.13.11.-), encoded by sjp:SJA_C2-04850.
- trans-4-Carboxymethylenebut-2-en-4-olide + H2O ⇌ Maleylacetate + H+ in the cytosol. 4-carboxymethylenebut-2-en-4-olide lactonohydrolase (EC 3.1.1.45), encoded by dpg:DESPIGER_0862.
- 4-Carboxymethylenebut-2-en-4-olide + H2O ⇌ H+ + Maleylacetate in the cytosol. 4-Carboxymethylenebut-2-en-4-olide lactonohydrolase (EC 3.1.1.45), encoded by dpg:DESPIGER_0862.
- 2,5-Dichloro-carboxymethylenebut-2-en-4-olide + H2O → 2,5-Dichloro-4-oxohex-2-enedioate + H+ in the cytosol. 4-carboxymethylenebut-2-en-4-olide lactonohydrolase (EC 3.1.1.45), encoded by dpg:DESPIGER_0862.
- 2,3,5-Trichlorodienelactone + H2O → 2,3,5-Trichloromaleylacetate + H+ in the cytosol. 2,3,5-trichlorodienelactone lactonohydrolase (EC 3.1.1.45), encoded by dpg:DESPIGER_0862.
- Protoanemonin + H2O ⇌ cis-Acetylacrylate + H+ in the cytosol. Protoanemonin lactonohydrolase (EC 3.1.1.45), encoded by dpg:DESPIGER_0862.

Genes: sau:SA2310, suh:SAMSHR1132_10360, jda:BW727_102047, pya:PYCH_18700, sjp:SJA_C2-04850, dpg:DESPIGER_0862